Pathway: Rheumatoid arthritis - Rhinolophus hipposideros (lesser horseshoe bat)
KEGG pathway rhii05323
Organism: Rhinolophus hipposideros (lesser horseshoe bat) (Eukaryotes > Animals > Mammals > Chiroptera)
Projected from a reference pathway through KEGG orthologs, so not all of it need apply to this organism.
Only part of this genome's gene assignments is listed here.
Class: Human Diseases > Immune disease

Rheumatoid arthritis (RA) is a chronic autoimmune joint disease where persistent inflammation affects bone remodeling leading to progressive bone destruction. In RA, abnormal activation of the immune system elevates pro-inflammatory cytokines and chemokines levels, which can promote synovial angiogenesis and leukocyte infiltration. The synovium forms a hyperplastic pannus with infiltrated macrophage-like and fibroblast-like synoviocytes and invades joints by secreting proteinases and inducing osteoclast differentiation.

## Interactions and regulation (reference wiring, genes placed by orthology)
- Key: -> activation, -| inhibition, => induced expression, =| repressed expression, --- binding, -+- dissociation, ..> indirect effect, -/- lost interaction, ... state change.
- ITGAL/ITGB2 --- ICAM1
- TNFSF11 -> TNFRSF11A

## Genes
- CTSL (308504872): cathepsin L [K01365; EC 3.4.22.15]
- CTSV (308505180): cathepsin L [K01365; EC 3.4.22.15]
- CTSK (308487498): cathepsin K [K01371; EC 3.4.22.38]
- LOC308503229 (308503229): matrix metalloproteinase-1 (interstitial collagenase) [K01388; EC 3.4.24.7]
- ATP6V1H (308506940): V-type H+-transporting ATPase subunit H [K02144]
- ATP6V1B1 (308505580): V-type H+-transporting ATPase subunit B [K02147]
- ATP6V1B2 (308509102): V-type H+-transporting ATPase subunit B [K02147]
- ATP6V1C2 (308506271): V-type H+-transporting ATPase subunit C [K02148]
- ATP6V1C1 (308506608): V-type H+-transporting ATPase subunit C [K02148]
- ATP6V1D (308498199): V-type H+-transporting ATPase subunit D [K02149]
- ATP6V1E1 (308502118): V-type H+-transporting ATPase subunit E [K02150]
- ATP6V1E2 (308505672): V-type H+-transporting ATPase subunit E [K02150]
- ATP6V1G3 (308493255): V-type H+-transporting ATPase subunit G [K02152]
- LOC308494973 (308494973): V-type H+-transporting ATPase subunit G [K02152]
- ATP6V1G2 (308495099): V-type H+-transporting ATPase subunit G [K02152]
- ATP6V1G1 (308504536): V-type H+-transporting ATPase subunit G [K02152]
- LOC308506635 (308506635): V-type H+-transporting ATPase subunit G [K02152]
- ATP6V0E1 (308491772): V-type H+-transporting ATPase subunit e [K02153]
- ATP6V0E2 (308492999): V-type H+-transporting ATPase subunit e [K02153]
- ATP6V0A1 (308488916): V-type H+-transporting ATPase subunit a [K02154]
- ATP6V0A2 (308492369): V-type H+-transporting ATPase subunit a [K02154]
- ATP6V0A4 (308492812): V-type H+-transporting ATPase subunit a [K02154]
- TCIRG1 (308503143): V-type H+-transporting ATPase subunit a [K02154]
- TNF (308492144): tumor necrosis factor superfamily, member 2 [K03156]
- ATP6V0B (308501443): V-type H+-transporting ATPase 21kDa proteolipid subunit [K03661]
- FOS (308497349): proto-oncogene protein c-fos [K04379]
- IL1B (308506043): interleukin 1 beta [K04519]
- IFNG (308502196): interferon gamma [K04687]
- LOC308494672 (308494672): FMS-like tyrosine kinase 1 [K05096; EC 2.7.10.1]
- FLT1 (308496529): FMS-like tyrosine kinase 1 [K05096; EC 2.7.10.1]
- TNFRSF11A (308509828): tumor necrosis factor receptor superfamily member 11A [K05147]
- IL6 (308510498): interleukin 6 [K05405]
- LOC308489171 (308489171): C-C motif chemokine 3 [K05408]
- IL11 (308489753): interleukin 11 [K05417]
- IL15 (308509220): interleukin 15 [K05433]
- CSF1 (308487613): macrophage colony-stimulating factor 1 [K05453]
- ANGPT1 (308506478): angiopoietin 1 [K05465]
- TNFSF11 (308496712): tumor necrosis factor ligand superfamily member 11 [K05473]
- TNFSF13 (308495692): tumor necrosis factor ligand superfamily member 13 [K05475]
- TNFSF13B (308496696): tumor necrosis factor ligand superfamily member 13B [K05476]
- IL18 (308502997): interleukin 18 [K05482]
- IL17A (308494469): interleukin 17A [K05489]
- LOC308490648 (308490648): C-X-C motif chemokine 1/2/3 [K05505]
- LOC308496109 (308496109): C-X-C motif chemokine 1/2/3 [K05505]
- LOC308496113 (308496113): C-X-C motif chemokine 1/2/3 [K05505]
- ITGAL (308493802): integrin alpha L [K05718]
- ITGB2 (308488181): integrin beta 2 [K06464]
- CD28 (308498512): CD28 antigen [K06470]
- ICAM1 (308509539): intercellular adhesion molecule 1 [K06490]
- CTLA4 (308499046): cytotoxic T-lymphocyte-associated protein 4 [K06538]
- LOC308498083 (308498083): interleukin 8 [K10030]
- CCL5 (308489174): C-C motif chemokine 5 [K12499]
- TGFB1 (308490146): transforming growth factor beta-1 [K13375]
- TGFB2 (308493298): transforming growth factor beta-2 [K13376]
- TGFB3 (308497375): transforming growth factor beta-3 [K13377]
- ACP5 (308509096): tartrate-resistant acid phosphatase type 5 [K14379; EC 3.1.3.2]
